Coenzyme A biosynthesis in Sulfuricella denitrificans skB26

Class: Cofactor biosynthesis. Proteins placed by automatic annotation (unreviewed entries).

Sub-pathway: CoA from (R)-pantothenate
Step 1 of 5: pantothenate kinase (EC 2.7.1.33). Genes: coaX (SCD_n02507, S6AN99)
  (R)-pantothenate + ATP = (R)-4'-phosphopantothenate + ADP + H(+) [RHEA:16373]
Step 3 of 5: phosphopantothenoylcysteine decarboxylase (EC 4.1.1.36); phosphopantothenate--cysteine ligase (CTP) (EC 6.3.2.5). Genes: coaBC (SCD_n00749, S6AFD4)
  N-[(R)-4-phosphopantothenoyl]-L-cysteine + H(+) = (R)-4'-phosphopantetheine + CO2 [RHEA:16793]
  (R)-4'-phosphopantothenate + L-cysteine + CTP = N-[(R)-4-phosphopantothenoyl]-L-cysteine + CMP + diphosphate + H(+) [RHEA:19397]
Step 4 of 5: pantetheine-phosphate adenylyltransferase (EC 2.7.7.3). Genes: coaD (SCD_n02634, S6ANI7)
  (R)-4'-phosphopantetheine + ATP + H(+) = 3'-dephospho-CoA + diphosphate [RHEA:19801]
Step 5 of 5: dephospho-CoA kinase (EC 2.7.1.24). Genes: coaE (SCD_n02468, S6AAV5)
  3'-dephospho-CoA + ATP = ADP + CoA + H(+) [RHEA:18245]
